One subsystem of panAsp_v2_187_50_1385 (panAsp-GEM), a genome-scale metabolic model of Aspergillus oryzae: 26 reactions and 28 genes.

1. Aspartate transaminase, EC 2.6.1.1
   L-glutamate + oxaloacetate <-> 2-oxoglutarate + L-aspartate  (mitochondrion)
   Genes: AO090003001171;AO090003001172 or AO090011000679 or AO090120000135

2. Alanine aminotransferase, EC 2.6.1.2
   L-glutamate + pyruvate <-> 2-oxoglutarate + L-alanine  (mitochondrion)
   Genes: AO090003000164

3. Aspartyl-tRNA synthetase, EC 6.1.1.12
   L-aspartate + ATP + transfer RNA -> AMP + L-aspartyl-tRNA(Asp) + diphosphate  (mitochondrion)
   Genes: AO090005000838

4. Cysteine desulfurase, EC 2.8.1.7
   L-cysteine + cysteine-[enzyme] -> L-alanine + S-sulfanylcysteine-[enzyme]  (mitochondrion)
   Genes: AO090020000619

5. D-aspartate oxidase, EC 1.4.3.1
   D-aspartate + H2O + oxygen -> hydrogen peroxide + NH3 + oxaloacetate  (cytoplasm)
   Genes: AO090012000898;AO090026000714;AO090026000715

6. Aspartate transaminase, EC 2.6.1.1
   L-glutamate + oxaloacetate <-> 2-oxoglutarate + L-aspartate  (cytoplasm)
   Genes: AO090003000931 or cluster_10972 or cluster_12511 or AO090012000899;AO090005000187 or AO090120000135

7. Alanine aminotransferase, EC 2.6.1.2
   L-glutamate + pyruvate <-> 2-oxoglutarate + L-alanine  (cytoplasm)
   Genes: AO090003000164

8. Alanyl-tRNA synthetase, EC 6.1.1.7
   L-alanine + ATP + transfer RNA -> AMP + L-alanyl-tRNA(Ala) + diphosphate  (cytoplasm)
   Genes: AO090103000001

9. Alanine racemase, EC 5.1.1.1
   D-alanine <-> L-alanine  (cytoplasm)

10. Asparagine synthase (glutamine-hydrolysing), EC 6.3.5.4
   L-aspartate + ATP + L-glutamine -> AMP + L-asparagine + L-glutamate + diphosphate  (cytoplasm)
   Genes: AO090023000896;AO090023000897 or AO090103000353;AO090103000354 or AO090120000182;AO090120000180

11. Asparaginase, EC 3.5.1.1
   L-asparagine -> L-aspartate + NH3  (cytoplasm)
   Genes: AO090005000816 or AO090003000216;AO090003000215

12. Asparagine synthetase, EC 6.3.1.1
   L-aspartate + ATP + NH3 -> AMP + L-asparagine + diphosphate  (cytoplasm)
   Genes: AO090009000460

13. Asparaginyl-tRNA synthetase, EC 6.1.1.22
   L-asparagine + ATP + transfer RNA -> AMP + L-asparaginyl-tRNA(Asn) + diphosphate  (cytoplasm)
   Genes: AO090001000680

14. Aspartokinase, EC 2.7.2.4
   L-aspartate + ATP -> ADP + 4-phospho-L-aspartate  (cytoplasm)
   Genes: AO090009000702

15. Aspartate-semialdehyde dehydrogenase, EC 1.2.1.11
   4-phospho-L-aspartate + NADPH -> L-aspartate 4-semialdehyde + phosphate + NADP(+)  (cytoplasm)
   Genes: AO090020000314;AO090020000313

16. L-amino-acid oxidase, EC 1.4.3.2
   L-aspartate + H2O + oxygen -> hydrogen peroxide + NH3 + oxaloacetate  (cytoplasm)
   Genes: AO090010000640;AO090010000639 or AO090010000405

17. Aspartyl-tRNA synthetase, EC 6.1.1.12
   L-aspartate + ATP + transfer RNA -> AMP + L-aspartyl-tRNA(Asp) + diphosphate  (cytoplasm)
   Genes: AO090005000838 or AO090023000726 or AO090026000603;AO090026000604

18. Carnitine O-acyltransferase, EC 2.3.1.7
   lauroyl-CoA + carnitine <-> dodecanoyl-carnitine + CoA  (cytoplasm)
   Genes: AO090026000404

19. Carnitine O-acyltransferase, EC 2.3.1.7
   lauroyl-CoA + carnitine <-> dodecanoyl-carnitine + CoA  (mitochondrion)
   Genes: AO090001000295;AO090001000294 or AO090026000404

20. Carnitine O-acyltransferase, EC 2.3.1.7
   myristoyl-CoA + carnitine <-> myristoyl-carnitine + CoA  (cytoplasm)
   Genes: AO090026000404

21. Carnitine O-acyltransferase, EC 2.3.1.7
   myristoyl-CoA + carnitine <-> myristoyl-carnitine + CoA  (mitochondrion)
   Genes: AO090001000295;AO090001000294 or AO090026000404

22. Carnitine O-acyltransferase, EC 2.3.1.7
   palmitoyl-CoA + carnitine <-> palmitoyl-carnitine + CoA  (cytoplasm)
   Genes: AO090026000404

23. Carnitine O-acyltransferase, EC 2.3.1.7
   palmitoyl-CoA + carnitine <-> palmitoyl-carnitine + CoA  (mitochondrion)
   Genes: AO090001000295;AO090001000294 or AO090026000404

24. Carnitine O-acyltransferase, EC 2.3.1.7
   stearoyl-CoA + carnitine <-> stearoyl-carnitine + CoA  (cytoplasm)
   Genes: AO090026000404

25. Carnitine O-acyltransferase, EC 2.3.1.7
   stearoyl-CoA + carnitine <-> stearoyl-carnitine + CoA  (mitochondrion)
   Genes: AO090001000295;AO090001000294 or AO090026000404

26. Asparaginyl-tRNA synthetase, EC 6.1.1.22
   L-asparagine + ATP + transfer RNA -> AMP + L-asparaginyl-tRNA(Asn) + diphosphate  (mitochondrion)
   Genes: AO090005001288;AO090005001286

Genes: AO090003001171;AO090003001172, AO090011000679, AO090120000135, AO090003000931, cluster_10972, cluster_12511, AO090012000899;AO090005000187, AO090003000164, AO090020000619, AO090012000898;AO090026000714;AO090026000715, AO090005000816, AO090003000216;AO090003000215, AO090023000896;AO090023000897, AO090103000353;AO090103000354, AO090120000182;AO090120000180, AO090009000460, AO090020000314;AO090020000313, AO090009000702, AO090026000404, AO090001000295;AO090001000294, AO090010000640;AO090010000639, AO090010000405, AO090103000001, AO090005000838, AO090023000726, AO090026000603;AO090026000604, AO090005001288;AO090005001286, AO090001000680

Subsystem: Alanine/aspartate and asparagine metabolism